One subsystem of EMBL GEMs Arthrobacter agilis 4041, a genome-scale metabolic model of Arthrobacter agilis 4041: 5 reactions and 2 genes.
The model file names no subsystems; reactions are grouped by the subsystem or pathway that their identifiers have in BiGG, VMH, KEGG or MetaCyc, so a group may be only a fragment of its pathway.

1. DCPDPS
   Farnesyl diphosphate + 7 Isopentenyl diphosphate -> 7 Diphosphate + (E,E,E,E,E,E,E,Z,Z) Decaprenyl diphosphate  (cytosol)

2. UDPDPS2
   Isopentenyl diphosphate + (E,E,E,E,E,E,E,Z,Z) Decaprenyl diphosphate -> Diphosphate + Undecaprenyl diphosphate  (cytosol)
   Genes: WP_087075721.1

3. Decaprenyl synthase, EC 2.5.1.91
   Farnesyl diphosphate + 7 Isopentenyl diphosphate -> 7 Diphosphate + All trans Decaprenyl diphosphate  (cytosol)

4. Undecaprenyl-diphosphate synthase
   Isopentenyl diphosphate + All trans Decaprenyl diphosphate -> Diphosphate + Undecaprenyl diphosphate  (cytosol)
   Genes: WP_087075721.1

5. 2C-methyl-D-erythritol 2,4 cyclodiphosphate dehydratase
   2-C-methyl-D-erythritol 2,4-cyclodiphosphate + H+ -> 1-hydroxy-2-methyl-2-(E)-butenyl 4-diphosphate + H2O  (cytosol)
   Genes: WP_087072205.1

Genes: WP_087072205.1, WP_087075721.1

Subsystem: Polyprenyl Metabolism